Pyridoxal 5'-phosphate salvage in Draconibacterium sediminis

Class: Cofactor metabolism. Proteins placed by automatic annotation (unreviewed entries).

Sub-pathway: pyridoxal 5'-phosphate from pyridoxine 5'-phosphate
Step 1 of 1: pyridoxal 5'-phosphate synthase (EC 1.4.3.5). Genes: pdxH (LH29_22370, A0A0D8J5J0)
  pyridoxine 5'-phosphate + O2 = pyridoxal 5'-phosphate + H2O2 [RHEA:15149]
  pyridoxamine 5'-phosphate + O2 + H2O = pyridoxal 5'-phosphate + H2O2 + NH4(+) [RHEA:15817]
